# MED25
Organism: Homo sapiens
Evidence: text mining, prediction, high-throughput screens or automatic expansion of pathway diagrams; not curated as such by hand
Identifier: Q71SY5
Protein name: Mediator of RNA polymerase II transcription subunit 25

Text-mined or predicted regulation:
1. ESR1 (Estrogen receptor) induces transcription of MED25 [ExTRI; PMID 24960263]
2. RARA (Retinoic acid receptor alpha) induces transcription of MED25 [ExTRI; PMID 21110951]
3. THRA (Thyroid hormone receptor alpha) induces transcription of MED25 [ExTRI; PMID 17641689]
4. Transcription factors without a cited paper, each regulates transcription of MED25: CEBPA, FOS, MITF, SOX2 [PAZAR, DoRothEA confidence D]; SIX5 [ARACNe-GTEx, ReMap, DoRothEA confidence C]; YY1 [ENCODE-proximal]